A KEGG organism pathway
Organism: Acinetobacter ursingii (Prokaryotes > Bacteria > other Gammaproteobacteria > Acinetobacter)
Derived from the reference map by orthology, which does not show that the pathway is active here.
Only part of this genome's gene assignments is listed here.

Reaction sequence 1
(1) Pyruvate => (S)-2-Acetolactate. (S)-2-Acetolactate + CO2 <=> 2 Pyruvate (R00226, EC 2.2.1.6). Catalysed by acetolactate synthase I/II/III large subunit: URS_1791, URS_1870; acetolactate synthase I/III small subunit: URS_1792.
(2) (S)-2-Acetolactate <=> 3-Hydroxy-3-methyl-2-oxobutanoic acid (R05071, EC 1.1.1.86). Catalysed by ketol-acid reductoisomerase: URS_1793.
(3) 3-Hydroxy-3-methyl-2-oxobutanoic acid <=> (R)-2,3-Dihydroxy-3-methylbutanoate. (R)-2,3-Dihydroxy-3-methylbutanoate + NADP+ <=> 3-Hydroxy-3-methyl-2-oxobutanoic acid + NADPH + H+ (R04440, EC 1.1.1.86). Catalysed by ketol-acid reductoisomerase: URS_1793.
Alternative to steps 2-3: (S)-2-Acetolactate => (R)-2,3-Dihydroxy-3-methylbutanoate. (R)-2,3-Dihydroxy-3-methylbutanoate + NADP+ <=> (S)-2-Acetolactate + NADPH + H+ (R04439, EC 1.1.1.86). Catalysed by ketol-acid reductoisomerase: URS_1793.
(4) (R)-2,3-Dihydroxy-3-methylbutanoate => 3-Methyl-2-oxobutanoic acid. (R)-2,3-Dihydroxy-3-methylbutanoate <=> 3-Methyl-2-oxobutanoic acid + H2O (R04441, EC 4.2.1.9). Catalysed by dihydroxy-acid dehydratase: URS_1071.
(5) 3-Methyl-2-oxobutanoic acid => L-Valine. L-Valine + 2-Oxoglutarate <=> 3-Methyl-2-oxobutanoic acid + L-Glutamate (R01214, EC 2.6.1.42). Catalysed by branched-chain amino acid aminotransferase: URS_0308.
(6) New starting compound: 2-Oxobutanoate => (S)-2-Aceto-2-hydroxybutanoate. Pyruvate + 2-Oxobutanoate <=> (S)-2-Aceto-2-hydroxybutanoate + CO2 (R08648, EC 2.2.1.6). Catalysed by acetolactate synthase I/II/III large subunit: URS_1791, URS_1870; acetolactate synthase I/III small subunit: URS_1792.
(7) (S)-2-Aceto-2-hydroxybutanoate <=> (R)-3-Hydroxy-3-methyl-2-oxopentanoate (R05069, EC 1.1.1.86). Catalysed by ketol-acid reductoisomerase: URS_1793.
(8) (R)-3-Hydroxy-3-methyl-2-oxopentanoate <=> (R)-2,3-Dihydroxy-3-methylpentanoate. (R)-2,3-Dihydroxy-3-methylpentanoate + NADP+ <=> (R)-3-Hydroxy-3-methyl-2-oxopentanoate + NADPH + H+ (R05068, EC 1.1.1.86). Catalysed by ketol-acid reductoisomerase: URS_1793.
(9) (R)-2,3-Dihydroxy-3-methylpentanoate => (S)-3-Methyl-2-oxopentanoic acid. (R)-2,3-Dihydroxy-3-methylpentanoate <=> (S)-3-Methyl-2-oxopentanoic acid + H2O (R05070, EC 4.2.1.9). Catalysed by dihydroxy-acid dehydratase: URS_1071.
(10) (S)-3-Methyl-2-oxopentanoic acid => L-Isoleucine. L-Isoleucine + 2-Oxoglutarate <=> (S)-3-Methyl-2-oxopentanoic acid + L-Glutamate (R02199, EC 2.6.1.42). Catalysed by branched-chain amino acid aminotransferase: URS_0308.

Reaction sequence 2
(1) 3-Methyl-2-oxobutanoic acid + Acetyl-CoA => alpha-Isopropylmalate. alpha-Isopropylmalate + CoA <=> Acetyl-CoA + 3-Methyl-2-oxobutanoic acid + H2O (R01213, EC 2.3.3.13). Catalysed by 2-isopropylmalate synthase: URS_1573.
(2) alpha-Isopropylmalate <=> (2R,3S)-3-Isopropylmalate. alpha-Isopropylmalate <=> 2-Isopropylmaleate + H2O (R03968, EC 4.2.1.33). Catalysed by 3-isopropylmalate/(R)-2-methylmalate dehydratase large subunit: URS_1515; 3-isopropylmalate/(R)-2-methylmalate dehydratase small subunit: URS_1516. Then: (2R,3S)-3-Isopropylmalate <=> 2-Isopropylmaleate + H2O (R04001, EC 4.2.1.33). Catalysed by 3-isopropylmalate/(R)-2-methylmalate dehydratase large subunit: URS_1515; 3-isopropylmalate/(R)-2-methylmalate dehydratase small subunit: URS_1516.
(3) (2R,3S)-3-Isopropylmalate => 4-Methyl-2-oxopentanoate. (2R,3S)-3-Isopropylmalate + NAD+ <=> (2S)-2-Isopropyl-3-oxosuccinate + NADH + H+ (R04426, EC 1.1.1.85). Catalysed by 3-isopropylmalate dehydrogenase: URS_1518. Then: 4-Methyl-2-oxopentanoate + CO2 <=> (2S)-2-Isopropyl-3-oxosuccinate (R01652). Non-enzymatic.

Reaction sequence 3 (genes listed for only part of it)
(1) Pyruvate => (R)-2-Methylmalate. Reaction R07399.
(2) (R)-2-Methylmalate => 2-Methylmaleate. (R)-2-Methylmalate <=> 2-Methylmaleate + H2O (R03896, EC 4.2.1.35). Catalysed by 3-isopropylmalate/(R)-2-methylmalate dehydratase large subunit: URS_1515; 3-isopropylmalate/(R)-2-methylmalate dehydratase small subunit: URS_1516.
(3) 2-Methylmaleate => D-erythro-3-Methylmalate. 2-Methylmaleate + H2O <=> D-erythro-3-Methylmalate (R03898, EC 4.2.1.35). Catalysed by 3-isopropylmalate/(R)-2-methylmalate dehydratase large subunit: URS_1515; 3-isopropylmalate/(R)-2-methylmalate dehydratase small subunit: URS_1516.
(4) D-erythro-3-Methylmalate => 2-Oxobutanoate. 2-Oxobutanoate + CO2 + NADH + H+ <=> D-erythro-3-Methylmalate + NAD+ (R00994, EC 1.1.1.85). Catalysed by 3-isopropylmalate dehydrogenase: URS_1518.

Further reactions
L-Threonine => 2-Oxobutanoate. L-Threonine <=> 2-Oxobutanoate + Ammonia (R00996, EC 4.3.1.19). Catalysed by threonine dehydratase: URS_2558.
3-Methyl-2-oxobutanoic acid <=> L-Valine. L-Valine + Pyruvate <=> 3-Methyl-2-oxobutanoic acid + L-Alanine (R01215, EC 2.6.1.66). Catalysed by alanine-synthesizing transaminase: URS_2404.
L-Leucine <=> 4-Methyl-2-oxopentanoate. L-Leucine + 2-Oxoglutarate <=> 4-Methyl-2-oxopentanoate + L-Glutamate (R01090, EC 2.6.1.42). Catalysed by branched-chain amino acid aminotransferase: URS_0308.

This pathway is Valine, leucine and isoleucine biosynthesis - Acinetobacter ursingii.
KEGG pathway aug00290
Class: Metabolism > Amino acid metabolism

Modules complete in this genome
Valine/isoleucine biosynthesis, pyruvate => valine / 2-oxobutanoate => isoleucine (M00019)
Isoleucine biosynthesis, threonine => 2-oxobutanoate => isoleucine (M00570)
Leucine biosynthesis, 2-oxoisovalerate => 2-oxoisocaproate (M00432)
